Organism: Panicum hallii
Source: MapMan bin assignment (PLAZA 5.0)

Genes assigned to this bin (2):
- Pahal.5G157500
- Pahal.5G170600

MapMan bin: Cellular respiration > oxidative phosphorylation > NADH dehydrogenase complex > non-core modules > beta subcomplex > component NDUFB4
Identifier: 2.4.1.4.2.4
Parent bin: Cellular respiration > oxidative phosphorylation > NADH dehydrogenase complex > non-core modules > beta subcomplex
